Transport, extracellular in Bartonella bovis 91 4
Subsystem of EMBL GEMs Bartonella bovis 91 4, a genome-scale metabolic model of Bartonella bovis 91 4. It holds 26 reactions and 11 genes.
The model file names no subsystems; reactions are grouped by the subsystem or pathway that their identifiers have in BiGG, VMH, KEGG or MetaCyc, so a group may be only a fragment of its pathway.

reaction | equation | compartment | EC | gene rule | PMID
ACALDt: Acetaldehyde reversible transport | Acetaldehyde [extracellular space] <=> Acetaldehyde [cytosol] | several | - | none (spontaneous) | -
ACt2r: Acetate reversible transport via proton symport | Acetate [extracellular space] + H+ [extracellular space] <=> Acetate [cytosol] + H+ [cytosol] | several | - | - | -
AKGt2r: 2 oxoglutarate reversible transport via symport | 2-Oxoglutarate [extracellular space] + H+ [extracellular space] <=> 2-Oxoglutarate [cytosol] + H+ [cytosol] | several | - | WP_010701390.1 | -
ALAt2r: L alanine reversible transport via proton symport | L-Alanine [extracellular space] + H+ [extracellular space] <=> L-Alanine [cytosol] + H+ [cytosol] | several | - | WP_010701379.1 | -
ARAB_Dt: D arabinose reversible transport | D Arabinose [extracellular space] <=> D Arabinose [cytosol] | several | - | - | -
ARGt5r: ARGtiDF | L-Arginine [extracellular space] <=> L-Arginine [cytosol] | several | - | - | -
BUTt2r: Butyrate transport via proton symport, reversible | Butyrate (n-C4:0) [extracellular space] + H+ [extracellular space] <=> Butyrate (n-C4:0) [cytosol] + H+ [cytosol] | several | - | - | -
BZt: Benzoate transport (diffusion) | Benzoate [extracellular space] <=> Benzoate [cytosol] | several | - | none (spontaneous) | -
CHLt2: Choline transport via proton symport | Choline [extracellular space] + H+ [extracellular space] <=> Choline [cytosol] + H+ [cytosol] | several | - | - | -
CO2t: CO2 transporter via diffusion | CO2 [extracellular space] <=> CO2 [cytosol] | several | - | none (spontaneous) | -
ETHAt: Ethanolamine transport via diffusion  extracellular | Ethanolamine [extracellular space] <=> Ethanolamine [cytosol] | several | - | - | -
FE2t: Iron  II  transport | Fe2+ [extracellular space] => Fe2+ [cytosol] | several | - | - | -
GAM6Pt: D glucosamine 6 phosphate reversible uniport | D-Glucosamine 6-phosphate [extracellular space] <=> D-Glucosamine 6-phosphate [cytosol] | several | - | - | -
GLYt2r: Glycine reversible transport via proton symport | Glycine [extracellular space] + H+ [extracellular space] <=> Glycine [cytosol] + H+ [cytosol] | several | - | WP_010701379.1 | -
GUAt: Guanine transport | Guanine [extracellular space] <=> Guanine [cytosol] | several | - | - | -
H2Ot: H2O transport via diffusion | H2O [extracellular space] <=> H2O [cytosol] | several | - | none (spontaneous) | -
H2St | Hydrogen sulfide [extracellular space] <=> Hydrogen sulfide [cytosol] | several | - | none (spontaneous) | -
Kt2r: Potassium reversible transport  via proton symport | H+ [extracellular space] + Potassium [extracellular space] => H+ [cytosol] + Potassium [cytosol] | several | - | WP_010701434.1 | -
NAt3_1: Sodium proton antiporter  HNA is 11 | Sodium [cytosol] + H+ [extracellular space] => H+ [cytosol] + Sodium [extracellular space] | several | - | WP_010700907.1 or WP_010701805.1 or WP_010701807.1 or WP_010701808.1 or WP_010701809.1 | -
NH4t: Ammonia reversible transport | Ammonium [extracellular space] <=> Ammonium [cytosol] | several | - | none (spontaneous) | -
O2t: O2 transport  diffusion | O2 [extracellular space] <=> O2 [cytosol] | several | - | none (spontaneous) | -
ORNt: Ornithine transport via diffusion | Ornithine [extracellular space] <=> Ornithine [cytosol] | several | - | - | -
PROt2r: L proline reversible transport via proton symport | H+ [extracellular space] + L-Proline [extracellular space] <=> H+ [cytosol] + L-Proline [cytosol] | several | - | WP_010701521.1 | -
SO4t4_2: SO4t4 2 | 2 Sodium [extracellular space] + Sulfate [extracellular space] => 2 Sodium [cytosol] + Sulfate [cytosol] | several | - | WP_010700909.1 | -
SPMDt3: Spermidine transport out via proton antiport | Spermidine [cytosol] + H+ [extracellular space] => H+ [cytosol] + Spermidine [extracellular space] | several | - | WP_010701428.1 | -
SRB_Lt: L sorbose reversible transport | L Sorbose [extracellular space] <=> L Sorbose [cytosol] | several | - | - | -